A KEGG organism pathway
Organism: Bacillus thuringiensis serovar konkukian 97-27 (Prokaryotes > Bacteria > Bacilli > Bacillus)
The steps and any description are KEGG's general ones. This genome's genes are matched to them by orthology.

Genes
* BT9727_4006: possible 5-formyltetrahydrofolate cyclo-ligase [K01934; EC 6.3.3.2]
* dfrA (BT9727_2021): dihydrofolate reductase [K00287; EC 1.5.1.3]
* glyA (BT9727_4998): glycine hydroxymethyltransferase; serine hydroxymethyltransferase [K00600; EC 2.1.2.1]
* thyA (BT9727_2020): thymidylate synthase [K00560; EC 2.1.1.45]
* metH (BT9727_3995): 5-methyltetrahydrofolate--homocysteine methyltransferase [K00548; EC 2.1.1.13]

The pathway described above: Folate transport and metabolism - Bacillus thuringiensis serovar konkukian 97-27
KEGG pathway btk04981
Class: Organismal Systems > Digestive system
